One subsystem of AGORA2 Ochrobactrum anthropi CTS 325, a genome-scale metabolic model of Ochrobactrum anthropi CTS 325, version 2.01: 159 reactions and 49 genes (part 1 of 2).
Reactions are grouped by the subsystem they have in other AGORA2 strains.

- 2-methylpropionyl-ACP,isobutyryl-ACP + H+ + Malonyl-[acyl-carrier protein] -> 4-methyl-3-oxo-pentanoyl-ACP + acyl carrier protein + CO2 in the cytoplasm. 2-methylpropionyl-ACPmalonyl-[acyl-carrier-protein] C-acyltransferase (decarboxylating) (EC 2.3.1.41), encoded by Q7K_RS0119060 and (Q7K_RS0119725 or Q7K_RS0104830). MetaNetX MNXR47568.
- 4-methyl-3-oxo-pentanoyl-ACP + H+ + NADPH <-> 4-methyl-3-hydroxy-pentanoyl-ACP + NADP+ in the cytoplasm. 4-methyl-3-oxo-pentanoyl-ACPNADP+ oxidoreductase (EC 1.1.1.100), encoded by Q7K_RS0100755 or Q7K_RS0104820 or Q7K_RS0100770 or Q7K_RS0120765 or Q7K_RS0120915 or Q7K_RS0105670 or Q7K_RS0119090 or Q7K_RS0111740 or Q7K_RS0120250 or Q7K_RS0117980 or Q7K_RS0113515 or Q7K_RS0108680 or Q7K_RS0109870 or Q7K_RS0105490. MetaNetX MNXR27684.
- 3-methylbutanoyl-ACP,isovaleryl-ACP + H+ + Malonyl-[acyl-carrier protein] -> 5-methyl-3-oxo-hexanoyl-ACP + acyl carrier protein + CO2 in the cytoplasm. 3-methylbutanoyl-ACPmalonyl-[acyl-carrier-protein] C-acyltransferase (decarboxylating) (EC 2.3.1.41), encoded by (Q7K_RS0119725 or Q7K_RS0104830) and Q7K_RS0119060. MetaNetX MNXR47561.
- 5-methyl-3-oxo-hexanoyl-ACP + H+ + NADPH <-> 5-methyl-3-hydroxy-hexanoyl-ACP + NADP+ in the cytoplasm. 5-methyl-3-oxo-hexanoyl-ACPNADP+ oxidoreductase (EC 1.1.1.100), encoded by Q7K_RS0109870 or Q7K_RS0108680 or Q7K_RS0113515 or Q7K_RS0105490 or Q7K_RS0105670 or Q7K_RS0117980 or Q7K_RS0120250 or Q7K_RS0111740 or Q7K_RS0119090 or Q7K_RS0104820 or Q7K_RS0120915 or Q7K_RS0120765 or Q7K_RS0100770 or Q7K_RS0100755. MetaNetX MNXR27659.
- 5-methyl-3-hydroxy-hexanoyl-ACP -> 5-methyl-trans-hex-2-enoyl-ACP + H2O in the cytoplasm. 5-methyl-3-hydroxy-hexanoyl-ACP hydro-lyase (EC 4.2.1.59), no gene assigned. MetaNetX MNXR27660.
- 5-methyl-trans-hex-2-enoyl-ACP + H+ + NADPH -> 5-methyl-hexanoyl-ACP + NADP+ in the cytoplasm. 5mthex2eACP[c][e]:nad[c]P+ oxidoreductase (A-specific) (EC 1.3.1.10), encoded by Q7K_RS0106125. MetaNetX MNXR27661.
- 5-methyl-hexanoyl-ACP + H+ + Malonyl-[acyl-carrier protein] -> 7-methyl-3-oxo-octanoyl-ACP + acyl carrier protein + CO2 in the cytoplasm. 5-methyl-hexanoyl-ACPmalonyl-[acyl-carrier-protein] C-acyltransferase (decarboxylating) (EC 2.3.1.41), encoded by (Q7K_RS0104830 or Q7K_RS0119725) and Q7K_RS0119060. MetaNetX MNXR47562.
- 7-methyl-3-oxo-octanoyl-ACP + H+ + NADPH <-> 7-methyl-3-hydroxy-octanoyl-ACP + NADP+ in the cytoplasm. 7-methyl-3-oxo-octanoyl-ACPNADP+ oxidoreductase (EC 1.1.1.100), encoded by Q7K_RS0104820 or Q7K_RS0100770 or Q7K_RS0120915 or Q7K_RS0120765 or Q7K_RS0100755 or Q7K_RS0113515 or Q7K_RS0108680 or Q7K_RS0109870 or Q7K_RS0105490 or Q7K_RS0105670 or Q7K_RS0119090 or Q7K_RS0111740 or Q7K_RS0120250 or Q7K_RS0117980. MetaNetX MNXR27663.
- 7-methyl-3-hydroxy-octanoyl-ACP -> 7-methyl-trans-oct-2-enoyl-ACP + H2O in the cytoplasm. 7-methyl-3-hydroxy-octanoyl-ACP hydro-lyase (EC 4.2.1.59), no gene assigned. MetaNetX MNXR27664.
- 7-methyl-trans-oct-2-enoyl-ACP + H+ + NADPH -> 7-methyl-octanoyl-ACP + NADP+ in the cytoplasm. 7mtoct2eACP[c][e]:nad[c]P+ oxidoreductase (A-specific) (EC 1.3.1.10), encoded by Q7K_RS0106125. MetaNetX MNXR27665.
- 7-methyl-octanoyl-ACP + H+ + Malonyl-[acyl-carrier protein] -> 9-methyl-3-oxo-decanoyl-ACP + acyl carrier protein + CO2 in the cytoplasm. 7-methyl-octanoyl-ACPmalonyl-[acyl-carrier-protein] C-acyltransferase (decarboxylating) (EC 2.3.1.41), encoded by Q7K_RS0119060 and (Q7K_RS0104830 or Q7K_RS0119725). MetaNetX MNXR47563.
- 9-methyl-3-oxo-decanoyl-ACP + H+ + NADPH <-> 9-methyl-3-hydroxy-decanoyl-ACP + NADP+ in the cytoplasm. 9-methyl-3-oxo-decanoyl-ACPNADP+ oxidoreductase (EC 1.1.1.100), encoded by Q7K_RS0111740 or Q7K_RS0119090 or Q7K_RS0117980 or Q7K_RS0120250 or Q7K_RS0105670 or Q7K_RS0105490 or Q7K_RS0113515 or Q7K_RS0108680 or Q7K_RS0109870 or Q7K_RS0100755 or Q7K_RS0100770 or Q7K_RS0120915 or Q7K_RS0120765 or Q7K_RS0104820. MetaNetX MNXR27667.
- 9-methyl-3-hydroxy-decanoyl-ACP -> 9-methyl-trans-dec-2-enoyl-ACP + H2O in the cytoplasm. 9-methyl-3-hydroxy-decanoyl-ACP hydro-lyase (EC 4.2.1.59), no gene assigned. MetaNetX MNXR27668.
- 9-methyl-trans-dec-2-enoyl-ACP + H+ + NADPH -> 9-methyl-decanoyl-ACP + NADP+ in the cytoplasm. 9mtdec2eACP[c][e]:nad[c]P+ oxidoreductase (A-specific (EC 1.3.1.10), encoded by Q7K_RS0106125. MetaNetX MNXR27669.
- 9-methyl-decanoyl-ACP + H+ + Malonyl-[acyl-carrier protein] -> 11-methyl-3-oxo-dodecanoyl-ACP + acyl carrier protein + CO2 in the cytoplasm. 9-methyl-decanoyl-ACPmalonyl-[acyl-carrier-protein] C-acyltransferase (decarboxylating) (EC 2.3.1.41), encoded by (Q7K_RS0104830 or Q7K_RS0119725) and Q7K_RS0119060. MetaNetX MNXR47564.
- 11-methyl-3-oxo-dodecanoyl-ACP + H+ + NADPH <-> 11-methyl-3-hydroxy-dodecanoyl-ACP + NADP+ in the cytoplasm. 11-methyl-3-oxo-dodecanoyl-ACPNADP+ oxidoreductase (EC 1.1.1.100), encoded by Q7K_RS0104820 or Q7K_RS0100770 or Q7K_RS0120765 or Q7K_RS0120915 or Q7K_RS0100755 or Q7K_RS0108680 or Q7K_RS0113515 or Q7K_RS0109870 or Q7K_RS0105490 or Q7K_RS0105670 or Q7K_RS0119090 or Q7K_RS0111740 or Q7K_RS0117980 or Q7K_RS0120250. MetaNetX MNXR27671.
- 11-methyl-3-hydroxy-dodecanoyl-ACP -> 11-methyl-trans-dodec-2-enoyl-ACP + H2O in the cytoplasm. 11-methyl-3-hydroxy-dodecanoyl-ACP hydro-lyase (EC 4.2.1.59), no gene assigned. MetaNetX MNXR27672.
- 11-methyl-trans-dodec-2-enoyl-ACP + H+ + NADPH -> 11-methyl-dodecanoyl-ACP + NADP+ in the cytoplasm. 11mtddec2eACP[c][e]:nad[c]P+ oxidoreductase (A-specific) (EC 1.3.1.10), encoded by Q7K_RS0106125. MetaNetX MNXR27673.
- 11-methyl-dodecanoyl-ACP + H+ + Malonyl-[acyl-carrier protein] -> 13-methyl-3-oxo-tetra-decanoyl-ACP + acyl carrier protein + CO2 in the cytoplasm. 11-methyl-dodecanoyl-ACPmalonyl-[acyl-carrier-protein] C-acyltransferase (decarboxylating) (EC 2.3.1.41), encoded by (Q7K_RS0119725 or Q7K_RS0104830) and Q7K_RS0119060. MetaNetX MNXR47565.
- 13-methyl-3-oxo-tetra-decanoyl-ACP + H+ + NADPH <-> 13-methyl-3-hydroxy-tetra-decanoyl-ACP + NADP+ in the cytoplasm. 13-methyl-3-oxo-tetra-decanoyl-ACPNADP+ oxidoreductase (EC 1.1.1.100), encoded by Q7K_RS0117980 or Q7K_RS0120250 or Q7K_RS0111740 or Q7K_RS0119090 or Q7K_RS0105670 or Q7K_RS0105490 or Q7K_RS0109870 or Q7K_RS0108680 or Q7K_RS0113515 or Q7K_RS0100755 or Q7K_RS0120915 or Q7K_RS0120765 or Q7K_RS0100770 or Q7K_RS0104820. MetaNetX MNXR27675.
- 13-methyl-3-hydroxy-tetra-decanoyl-ACP -> 13-methyl-trans-tetra-dec-2-enoyl-ACP + H2O in the cytoplasm. 13-methyl-3-hydroxy-tetra-decanoyl-ACP hydro-lyase (EC 4.2.1.59), no gene assigned. MetaNetX MNXR27676.
- 13-methyl-trans-tetra-dec-2-enoyl-ACP + H+ + NADPH -> 13-methyl-tetra-decanoyl-ACP + NADP+ in the cytoplasm. 13mtmrs2eACP[c][e]:nad[c]P+ oxidoreductase (A-specific) (EC 1.3.1.10), encoded by Q7K_RS0106125. MetaNetX MNXR27677.
- 13-methyl-tetra-decanoyl-ACP + H+ + Malonyl-[acyl-carrier protein] -> 15-methyl-3-oxo-hexa-decanoyl-ACP + acyl carrier protein + CO2 in the cytoplasm. 13-methyl-tetra-decanoyl-ACPmalonyl-[acyl-carrier-protein] C-acyltransferase (decarboxylating) (EC 2.3.1.41), encoded by (Q7K_RS0104830 or Q7K_RS0119725) and Q7K_RS0119060. MetaNetX MNXR47566.
- 15-methyl-3-oxo-hexa-decanoyl-ACP + H+ + NADPH <-> 15-methyl-3-hydroxy-hexa-decanoyl-ACP + NADP+ in the cytoplasm. 15-methyl-3-oxo-hexa-decanoyl-ACPNADP+ oxidoreductase (EC 1.1.1.100), encoded by Q7K_RS0104820 or Q7K_RS0100770 or Q7K_RS0120915 or Q7K_RS0120765 or Q7K_RS0100755 or Q7K_RS0113515 or Q7K_RS0108680 or Q7K_RS0109870 or Q7K_RS0105490 or Q7K_RS0105670 or Q7K_RS0111740 or Q7K_RS0119090 or Q7K_RS0120250 or Q7K_RS0117980. MetaNetX MNXR27679.
- 15-methyl-3-hydroxy-hexa-decanoyl-ACP -> 15-methyl-trans-hexa-dec-2-enoyl-ACP + H2O in the cytoplasm. 15-methyl-3-hydroxy-hexa-decanoyl-ACP hydro-lyase (EC 4.2.1.59), no gene assigned. MetaNetX MNXR27680.
- 15-methyl-trans-hexa-dec-2-enoyl-ACP + H+ + NADPH -> 15-methyl-hexa-decanoyl-ACP + NADP+ in the cytoplasm. 15mtpalm2eACP[c][e]:nad[c]P+ oxidoreductase (A-specific) (EC 1.3.1.10), encoded by Q7K_RS0106125. MetaNetX MNXR27681.
- 15-methyl-trans-hexa-dec-2-enoyl-ACP + H+ + NADH -> 15-methyl-hexa-decanoyl-ACP + NAD+ in the cytoplasm. 15-methyl-trans-hexa-dec-2-enoyl-ACPNAD+ oxidoreductase (A-specific) (EC 1.3.1.9), encoded by Q7K_RS0101600 or Q7K_RS0104635. MetaNetX MNXR27718.
- 13-methyl-trans-tetra-dec-2-enoyl-ACP + H+ + NADH -> 13-methyl-tetra-decanoyl-ACP + NAD+ in the cytoplasm. 13-methyl-trans-tetra-dec-2-enoyl-ACPNAD+ oxidoreductase (A-specific) (EC 1.3.1.9), encoded by Q7K_RS0101600 or Q7K_RS0104635. MetaNetX MNXR27717.
- 11-methyl-trans-dodec-2-enoyl-ACP + H+ + NADH -> 11-methyl-dodecanoyl-ACP + NAD+ in the cytoplasm. 11-methyl-trans-dodec-2-enoyl-ACPNAD+ oxidoreductase (A-specific) (EC 1.3.1.9), encoded by Q7K_RS0104635 or Q7K_RS0101600. MetaNetX MNXR27716.
- 9-methyl-trans-dec-2-enoyl-ACP + H+ + NADH -> 9-methyl-decanoyl-ACP + NAD+ in the cytoplasm. 9-methyl-trans-dec-2-enoyl-ACPNAD+ oxidoreductase (A-specific) (EC 1.3.1.9), encoded by Q7K_RS0101600 or Q7K_RS0104635. MetaNetX MNXR27715.
- 7-methyl-trans-oct-2-enoyl-ACP + H+ + NADH -> 7-methyl-octanoyl-ACP + NAD+ in the cytoplasm. 7-methyl-trans-oct-2-enoyl-ACPNAD+ oxidoreductase (A-specific) (EC 1.3.1.9), encoded by Q7K_RS0104635 or Q7K_RS0101600. MetaNetX MNXR27714.
- 5-methyl-trans-hex-2-enoyl-ACP + H+ + NADH -> 5-methyl-hexanoyl-ACP + NAD+ in the cytoplasm. 5-methyl-trans-hex-2-enoyl-ACPNAD+ oxidoreductase (A-specific) (EC 1.3.1.9), encoded by Q7K_RS0104635 or Q7K_RS0101600. MetaNetX MNXR27713.
- 2-methylbutanoyl-ACP,2-methylbutyryl-ACP + H+ + Malonyl-[acyl-carrier protein] -> 4-methyl-3-oxo-hexanoyl-ACP + acyl carrier protein + CO2 in the cytoplasm. 4-methyl-3-oxo-hexanoyl-ACPmalonyl-[acyl-carrier-protein] C-acyltransferase (decarboxylating) (EC 2.3.1.41), encoded by (Q7K_RS0104830 or Q7K_RS0119725) and Q7K_RS0119060. MetaNetX MNXR47554.
- 4-methyl-3-oxo-hexanoyl-ACP + H+ + NADPH <-> 4-methyl-3-hydroxy-hexanoyl-ACP + NADP+ in the cytoplasm. 4-methyl-3-oxo-hexanoyl-ACPNADP+ oxidoreductase (EC 1.1.1.100), encoded by Q7K_RS0100755 or Q7K_RS0104820 or Q7K_RS0120765 or Q7K_RS0120915 or Q7K_RS0100770 or Q7K_RS0105670 or Q7K_RS0117980 or Q7K_RS0120250 or Q7K_RS0119090 or Q7K_RS0111740 or Q7K_RS0109870 or Q7K_RS0108680 or Q7K_RS0113515 or Q7K_RS0105490. MetaNetX MNXR27634.
- 4-methyl-3-hydroxy-hexanoyl-ACP -> 4-methyl-trans-hex-2-enoyl-ACP + H2O in the cytoplasm. 4-methyl-3-hydroxy-hexanoyl-ACP hydro-lyase (EC 4.2.1.59), no gene assigned. MetaNetX MNXR27635.
- 4-methyl-trans-hex-2-enoyl-ACP + H+ + NADPH -> 4-methyl-hexanoyl-ACP + NADP+ in the cytoplasm. 4mthex2eACP[c][e]:nad[c]P+ oxidoreductase (A-specific) (EC 1.3.1.10), encoded by Q7K_RS0106125. MetaNetX MNXR27636.
- 4-methyl-hexanoyl-ACP + H+ + Malonyl-[acyl-carrier protein] -> 6-methyl-3-oxo-octanoyl-ACP + acyl carrier protein + CO2 in the cytoplasm. 4-methyl-hexanoyl-ACPmalonyl-[acyl-carrier-protein] C-acyltransferase (decarboxylating) (EC 2.3.1.41), encoded by Q7K_RS0119060 and (Q7K_RS0119725 or Q7K_RS0104830). MetaNetX MNXR47555.
- 6-methyl-3-oxo-octanoyl-ACP + H+ + NADPH <-> 6-methyl-3-hydroxy-octanoyl-ACP + NADP+ in the cytoplasm. 6-methyl-3-oxo-octanoyl-ACPNADP+ oxidoreductase (EC 1.1.1.100), encoded by Q7K_RS0120915 or Q7K_RS0120765 or Q7K_RS0100770 or Q7K_RS0104820 or Q7K_RS0100755 or Q7K_RS0105490 or Q7K_RS0109870 or Q7K_RS0108680 or Q7K_RS0113515 or Q7K_RS0117980 or Q7K_RS0120250 or Q7K_RS0111740 or Q7K_RS0119090 or Q7K_RS0105670. MetaNetX MNXR27638.
- 6-methyl-3-hydroxy-octanoyl-ACP -> 6-methyl-trans-oct-2-enoyl-ACP + H2O in the cytoplasm. 6-methyl-3-hydroxy-octanoyl-ACP hydro-lyase (EC 4.2.1.59), no gene assigned. MetaNetX MNXR27639.
- 6-methyl-trans-oct-2-enoyl-ACP + H+ + NADPH -> 6-methyl-octanoyl-ACP + NADP+ in the cytoplasm. 6mtoct2eACP[c][e]:nad[c]P+ oxidoreductase (A-specific) (EC 1.3.1.10), encoded by Q7K_RS0106125. MetaNetX MNXR27640.
- 6-methyl-octanoyl-ACP + H+ + Malonyl-[acyl-carrier protein] -> 8-methyl-3-oxo-decanoyl-ACP + acyl carrier protein + CO2 in the cytoplasm. 6-methyl-octanoyl-ACPmalonyl-[acyl-carrier-protein] C-acyltransferase (decarboxylating) (EC 2.3.1.41), encoded by Q7K_RS0119060 and (Q7K_RS0119725 or Q7K_RS0104830). MetaNetX MNXR47556.
- 8-methyl-3-oxo-decanoyl-ACP + H+ + NADPH <-> 8-methyl-3-hydroxy-decanoyl-ACP + NADP+ in the cytoplasm. 8-methyl-3-oxo-decanoyl-ACPNADP+ oxidoreductase (EC 1.1.1.100), encoded by Q7K_RS0105490 or Q7K_RS0109870 or Q7K_RS0108680 or Q7K_RS0113515 or Q7K_RS0120250 or Q7K_RS0117980 or Q7K_RS0119090 or Q7K_RS0111740 or Q7K_RS0105670 or Q7K_RS0120765 or Q7K_RS0120915 or Q7K_RS0100770 or Q7K_RS0104820 or Q7K_RS0100755. MetaNetX MNXR27642.
- 8-methyl-3-hydroxy-decanoyl-ACP -> 8-methyl-trans-dec-2-enoyl-ACP + H2O in the cytoplasm. 8-methyl-3-hydroxy-decanoyl-ACP hydro-lyase (EC 4.2.1.59), no gene assigned. MetaNetX MNXR27643.
- 8-methyl-trans-dec-2-enoyl-ACP + H+ + NADPH -> 8-methyl-decanoyl-ACP + NADP+ in the cytoplasm. 8mtdec2eACP[c][e]:nad[c]P+ oxidoreductase (A-specific) (EC 1.3.1.10), encoded by Q7K_RS0106125. MetaNetX MNXR27644.
- 8-methyl-decanoyl-ACP + H+ + Malonyl-[acyl-carrier protein] -> 10-methyl-3-oxo-dodecanoyl-ACP + acyl carrier protein + CO2 in the cytoplasm. 8-methyl-decanoyl-ACPmalonyl-[acyl-carrier-protein] C-acyltransferase (decarboxylating) (EC 2.3.1.41), encoded by Q7K_RS0119060 and (Q7K_RS0119725 or Q7K_RS0104830). MetaNetX MNXR47557.
- 10-methyl-3-oxo-dodecanoyl-ACP + H+ + NADPH <-> 10-methyl-3-hydroxy-dodecanoyl-ACP + NADP+ in the cytoplasm. 10-methyl-3-oxo-dodecanoyl-ACPNADP+ oxidoreductase (EC 1.1.1.100), encoded by Q7K_RS0109870 or Q7K_RS0108680 or Q7K_RS0113515 or Q7K_RS0105490 or Q7K_RS0105670 or Q7K_RS0117980 or Q7K_RS0120250 or Q7K_RS0119090 or Q7K_RS0111740 or Q7K_RS0104820 or Q7K_RS0120915 or Q7K_RS0120765 or Q7K_RS0100770 or Q7K_RS0100755. MetaNetX MNXR27646.
- 10-methyl-3-hydroxy-dodecanoyl-ACP -> 10-methyl-trans-dodec-2-enoyl-ACP + H2O in the cytoplasm. 10-methyl-3-hydroxy-dodecanoyl-ACP hydro-lyase (EC 4.2.1.59), no gene assigned. MetaNetX MNXR27647.
- 10-methyl-trans-dodec-2-enoyl-ACP + H+ + NADPH -> 10-methyl-dodecanoyl-ACP + NADP+ in the cytoplasm. 10mtddec2eACP[c][e]:nad[c]P+ oxidoreductase (A-specific) (EC 1.3.1.10), encoded by Q7K_RS0106125. MetaNetX MNXR27648.
- 10-methyl-dodecanoyl-ACP + H+ + Malonyl-[acyl-carrier protein] -> 12-methyl-3-oxo-tetra-decanoyl-ACP + acyl carrier protein + CO2 in the cytoplasm. 10-methyl-dodecanoyl-ACPmalonyl-[acyl-carrier-protein] C-acyltransferase (decarboxylating) (EC 2.3.1.41), encoded by (Q7K_RS0104830 or Q7K_RS0119725) and Q7K_RS0119060. MetaNetX MNXR47558.
- 12-methyl-3-oxo-tetra-decanoyl-ACP + H+ + NADPH <-> 12-methyl-3-hydroxy-tetra-decanoyl-ACP + NADP+ in the cytoplasm. 12-methyl-3-oxo-tetra-decanoyl-ACPNADP+ oxidoreductase (EC 1.1.1.100), encoded by Q7K_RS0120915 or Q7K_RS0120765 or Q7K_RS0100770 or Q7K_RS0104820 or Q7K_RS0100755 or Q7K_RS0105490 or Q7K_RS0109870 or Q7K_RS0108680 or Q7K_RS0113515 or Q7K_RS0117980 or Q7K_RS0120250 or Q7K_RS0111740 or Q7K_RS0119090 or Q7K_RS0105670. MetaNetX MNXR27650.
- 12-methyl-3-hydroxy-tetra-decanoyl-ACP -> 12-methyl-trans-tetra-dec-2-enoyl-ACP + H2O in the cytoplasm. 12-methyl-3-hydroxy-tetra-decanoyl-ACP hydro-lyase (EC 4.2.1.59), no gene assigned. MetaNetX MNXR27651.
- 12-methyl-trans-tetra-dec-2-enoyl-ACP + H+ + NADPH -> 12-methyl-tetra-decanoyl-ACP + NADP+ in the cytoplasm. 12mtmrs2eACP[c][e]:nad[c]P+ oxidoreductase (A-specific) (EC 1.3.1.10), encoded by Q7K_RS0106125. MetaNetX MNXR27652.
- 12-methyl-tetra-decanoyl-ACP + H+ + Malonyl-[acyl-carrier protein] -> 14-methyl-3-oxo-hexa-decanoyl-ACP + acyl carrier protein + CO2 in the cytoplasm. 12-methyl-tetra-decanoyl-ACPmalonyl-[acyl-carrier-protein] C-acyltransferase (decarboxylating) (EC 2.3.1.41), encoded by Q7K_RS0119060 and (Q7K_RS0119725 or Q7K_RS0104830). MetaNetX MNXR47559.
- 14-methyl-3-oxo-hexa-decanoyl-ACP + H+ + NADPH <-> 14-methyl-3-hydroxy-hexa-decanoyl-ACP + NADP+ in the cytoplasm. 14-methyl-3-oxo-hexa-decanoyl-ACPNADP+ oxidoreductase (EC 1.1.1.100), encoded by Q7K_RS0105670 or Q7K_RS0119090 or Q7K_RS0111740 or Q7K_RS0120250 or Q7K_RS0117980 or Q7K_RS0108680 or Q7K_RS0113515 or Q7K_RS0109870 or Q7K_RS0105490 or Q7K_RS0100755 or Q7K_RS0104820 or Q7K_RS0100770 or Q7K_RS0120765 or Q7K_RS0120915. MetaNetX MNXR27654.
- 14-methyl-3-hydroxy-hexa-decanoyl-ACP -> 14-methyl-trans-hexa-dec-2-enoyl-ACP + H2O in the cytoplasm. 14-methyl-3-hydroxy-hexa-decanoyl-ACP hydro-lyase (EC 4.2.1.59), no gene assigned. MetaNetX MNXR27655.
- 14-methyl-trans-hexa-dec-2-enoyl-ACP + H+ + NADPH -> 14-methyl-hexa-decanoyl-ACP + NADP+ in the cytoplasm. 14mtpalm2eACP[c][e]:nad[c]P+ oxidoreductase (A-specific) (EC 1.3.1.10), encoded by Q7K_RS0106125. MetaNetX MNXR27656.
- 14-methyl-trans-hexa-dec-2-enoyl-ACP + H+ + NADH -> 14-methyl-hexa-decanoyl-ACP + NAD+ in the cytoplasm. 14-methyl-trans-hexa-dec-2-enoyl-ACPNAD+ oxidoreductase (A-specific) (EC 1.3.1.9), encoded by Q7K_RS0101600 or Q7K_RS0104635. MetaNetX MNXR27712.
- 12-methyl-trans-tetra-dec-2-enoyl-ACP + H+ + NADH -> 12-methyl-tetra-decanoyl-ACP + NAD+ in the cytoplasm. 12-methyl-trans-tetra-dec-2-enoyl-ACPNAD+ oxidoreductase (A-specific) (EC 1.3.1.9), encoded by Q7K_RS0101600 or Q7K_RS0104635. MetaNetX MNXR27711.
- 10-methyl-trans-dodec-2-enoyl-ACP + H+ + NADH -> 10-methyl-dodecanoyl-ACP + NAD+ in the cytoplasm. 10-methyl-trans-dodec-2-enoyl-ACPNAD+ oxidoreductase (A-specific) (EC 1.3.1.9), encoded by Q7K_RS0104635 or Q7K_RS0101600. MetaNetX MNXR27710.
- 8-methyl-trans-dec-2-enoyl-ACP + H+ + NADH -> 8-methyl-decanoyl-ACP + NAD+ in the cytoplasm. 8-methyl-trans-dec-2-enoyl-ACPNAD+ oxidoreductase (A-specific) (EC 1.3.1.9), encoded by Q7K_RS0104635 or Q7K_RS0101600. MetaNetX MNXR27709.
- 6-methyl-trans-oct-2-enoyl-ACP + H+ + NADH -> 6-methyl-octanoyl-ACP + NAD+ in the cytoplasm. 6-methyl-trans-oct-2-enoyl-ACPNAD+ oxidoreductase (A-specific) (EC 1.3.1.9), encoded by Q7K_RS0101600 or Q7K_RS0104635. MetaNetX MNXR27708.
- 4-methyl-trans-hex-2-enoyl-ACP + H+ + NADH -> 4-methyl-hexanoyl-ACP + NAD+ in the cytoplasm. 4-methyl-trans-hex-2-enoyl-ACPNAD+ oxidoreductase (A-specific) (EC 1.3.1.9), encoded by Q7K_RS0101600 or Q7K_RS0104635. MetaNetX MNXR27707.
- 10-methyl-trans-undec-2-enoyl-ACP + H+ + NADPH -> 10-methyl-undecanoyl-ACP + NADP+ in the cytoplasm. 10mtundec2eACP[c][e]:nad[c]P+ oxidoreductase (A-specific) (EC 1.3.1.10), encoded by Q7K_RS0106125. MetaNetX MNXR27698.
- 10-methyl-undecanoyl-ACP + H+ + Malonyl-[acyl-carrier protein] -> 12-methyl-3-oxo-tridecanoyl-ACP + acyl carrier protein + CO2 in the cytoplasm. 10-methyl-undecanoyl-ACPmalonyl-[acyl-carrier-protein] C-acyltransferase (decarboxylating) (EC 2.3.1.41), encoded by (Q7K_RS0104830 or Q7K_RS0119725) and Q7K_RS0119060. MetaNetX MNXR47572.
- 12-methyl-3-oxo-tridecanoyl-ACP + H+ + NADPH <-> 12-methyl-3-hydroxy-tridecanoyl-ACP + NADP+ in the cytoplasm. 12-methyl-3-oxo-tridecanoyl-ACPNADP+ oxidoreductase (EC 1.1.1.100), encoded by Q7K_RS0100755 or Q7K_RS0100770 or Q7K_RS0120915 or Q7K_RS0120765 or Q7K_RS0104820 or Q7K_RS0119090 or Q7K_RS0111740 or Q7K_RS0120250 or Q7K_RS0117980 or Q7K_RS0105670 or Q7K_RS0105490 or Q7K_RS0113515 or Q7K_RS0108680 or Q7K_RS0109870. MetaNetX MNXR27700.
- 10-methyl-trans-undec-2-enoyl-ACP + H+ + NADH -> 10-methyl-undecanoyl-ACP + NAD+ in the cytoplasm. 10-methyl-trans-undec-2-enoyl-ACPNAD+ oxidoreductase (A-specific) (EC 1.3.1.9), encoded by Q7K_RS0104635 or Q7K_RS0101600. MetaNetX MNXR27722.
- 12-methyl-trans-tridec-2-enoyl-ACP + H+ + NADPH -> 12-methyl-tridecanoyl-ACP + NADP+ in the cytoplasm. 12mttritec2eACP[c][e]:nad[c]P+ oxidoreductase (A-specific) (EC 1.3.1.10), encoded by Q7K_RS0106125. MetaNetX MNXR27702.
- 12-methyl-tridecanoyl-ACP + H+ + Malonyl-[acyl-carrier protein] -> 14-methyl-3-oxo-pentadecanoyl-ACP + acyl carrier protein + CO2 in the cytoplasm. 12-methyl-tridecanoyl-ACPmalonyl-[acyl-carrier-protein] C-acyltransferase (decarboxylating) (EC 2.3.1.41), encoded by (Q7K_RS0104830 or Q7K_RS0119725) and Q7K_RS0119060. MetaNetX MNXR47573.
- 14-methyl-3-oxo-pentadecanoyl-ACP + H+ + NADPH <-> 14-methyl-3-hydroxy-pentadecanoyl-ACP + NADP+ in the cytoplasm. 14-methyl-3-oxo-pentadecanoyl-ACPNADP+ oxidoreductase (EC 1.1.1.100), encoded by Q7K_RS0100755 or Q7K_RS0104820 or Q7K_RS0120915 or Q7K_RS0120765 or Q7K_RS0100770 or Q7K_RS0105670 or Q7K_RS0117980 or Q7K_RS0120250 or Q7K_RS0119090 or Q7K_RS0111740 or Q7K_RS0109870 or Q7K_RS0113515 or Q7K_RS0108680 or Q7K_RS0105490. MetaNetX MNXR27704.
- 12-methyl-trans-tridec-2-enoyl-ACP + H+ + NADH -> 12-methyl-tridecanoyl-ACP + NAD+ in the cytoplasm. 12-methyl-trans-tridec-2-enoyl-ACPNAD+ oxidoreductase (A-specific) (EC 1.3.1.9), encoded by Q7K_RS0101600 or Q7K_RS0104635. MetaNetX MNXR27723.
- 14-methyl-trans-pentadec-2-enoyl-ACP + H+ + NADPH -> 14-methyl-pentadecanoyl-ACP + NADP+ in the cytoplasm. 14mtpentdec2eACP[c][e]:nad[c]P+ oxidoreductase (A-specific) (EC 1.3.1.10), encoded by Q7K_RS0106125. MetaNetX MNXR27706.
- 14-methyl-trans-pentadec-2-enoyl-ACP + H+ + NADH -> 14-methyl-pentadecanoyl-ACP + NAD+ in the cytoplasm. 14-methyl-trans-pentadec-2-enoyl-ACPNAD+ oxidoreductase (A-specific) (EC 1.3.1.9), encoded by Q7K_RS0104635 or Q7K_RS0101600. MetaNetX MNXR27724.
- 4-methyl-trans-pent-2-enoyl-ACP + H+ + NADPH -> 4-methyl-pentanoyl-ACP + NADP+ in the cytoplasm. 4mtpent2eACP[c][e]:nad[c]P+ oxidoreductase (A-specific) (EC 1.3.1.10), encoded by Q7K_RS0106125. MetaNetX MNXR27686.
- 4-methyl-pentanoyl-ACP + H+ + Malonyl-[acyl-carrier protein] -> 6-methyl-3-oxo-heptanoyl-ACP + acyl carrier protein + CO2 in the cytoplasm. 4-methyl-pentanoyl-ACPmalonyl-[acyl-carrier-protein] C-acyltransferase (decarboxylating) (EC 2.3.1.41), encoded by Q7K_RS0119060 and (Q7K_RS0104830 or Q7K_RS0119725). MetaNetX MNXR47569.
- 6-methyl-3-oxo-heptanoyl-ACP + H+ + NADPH <-> 6-methyl-3-hydroxy-heptanoyl-ACP + NADP+ in the cytoplasm. 6-methyl-3-oxo-heptanoyl-ACPNADP+ oxidoreductase (EC 1.1.1.100), encoded by Q7K_RS0104820 or Q7K_RS0120765 or Q7K_RS0120915 or Q7K_RS0100770 or Q7K_RS0100755 or Q7K_RS0109870 or Q7K_RS0108680 or Q7K_RS0113515 or Q7K_RS0105490 or Q7K_RS0105670 or Q7K_RS0120250 or Q7K_RS0117980 or Q7K_RS0111740 or Q7K_RS0119090. MetaNetX MNXR27688.
- 4-methyl-trans-pent-2-enoyl-ACP + H+ + NADH -> 4-methyl-pentanoyl-ACP + NAD+ in the cytoplasm. 4-methyl-trans-pent-2-enoyl-ACPNAD+ oxidoreductase (A-specific) (EC 1.3.1.9), encoded by Q7K_RS0101600 or Q7K_RS0104635. MetaNetX MNXR27719.
- 6-methyl-trans-hept-2-enoyl-ACP + H+ + NADPH -> 6-methyl-heptanoyl-ACP + NADP+ in the cytoplasm. 6mthept2eACP[c][e]:nad[c]P+ oxidoreductase (A-specific) (EC 1.3.1.10), encoded by Q7K_RS0106125. MetaNetX MNXR27690.
- 6-methyl-heptanoyl-ACP + H+ + Malonyl-[acyl-carrier protein] -> 8-methyl-3-oxo-nonanoyl-ACP + acyl carrier protein + CO2 in the cytoplasm. 6-methyl-heptanoyl-ACPmalonyl-[acyl-carrier-protein] C-acyltransferase (decarboxylating) (EC 2.3.1.41), encoded by (Q7K_RS0104830 or Q7K_RS0119725) and Q7K_RS0119060. MetaNetX MNXR47570.
- 8-methyl-3-oxo-nonanoyl-ACP + H+ + NADPH <-> 8-methyl-3-hydroxy-nonanoyl-ACP + NADP+ in the cytoplasm. 8-methyl-3-oxo-nonanoyl-ACPNADP+ oxidoreductase (EC 1.1.1.100), encoded by Q7K_RS0100770 or Q7K_RS0120765 or Q7K_RS0120915 or Q7K_RS0104820 or Q7K_RS0100755 or Q7K_RS0105490 or Q7K_RS0113515 or Q7K_RS0108680 or Q7K_RS0109870 or Q7K_RS0111740 or Q7K_RS0119090 or Q7K_RS0120250 or Q7K_RS0117980 or Q7K_RS0105670. MetaNetX MNXR27692.
- 6-methyl-trans-hept-2-enoyl-ACP + H+ + NADH -> 6-methyl-heptanoyl-ACP + NAD+ in the cytoplasm. 6-methyl-trans-hept-2-enoyl-ACPNAD+ oxidoreductase (A-specific) (EC 1.3.1.9), encoded by Q7K_RS0101600 or Q7K_RS0104635. MetaNetX MNXR27720.
- 8-methyl-trans-non-2-enoyl-ACP + H+ + NADPH -> 8-methyl-nonanoyl-ACP + NADP+ in the cytoplasm. 8mtnon2eACP[c][e]:nad[c]P+ oxidoreductase (A-specific) (EC 1.3.1.10), encoded by Q7K_RS0106125. MetaNetX MNXR27694.
- 8-methyl-nonanoyl-ACP + H+ + Malonyl-[acyl-carrier protein] -> 10-methyl-3-oxo-undecanoyl-ACP + acyl carrier protein + CO2 in the cytoplasm. 8-methyl-nonanoyl-ACPmalonyl-[acyl-carrier-protein] C-acyltransferase (decarboxylating) (EC 2.3.1.41), encoded by (Q7K_RS0104830 or Q7K_RS0119725) and Q7K_RS0119060. MetaNetX MNXR47571.
- 10-methyl-3-oxo-undecanoyl-ACP + H+ + NADPH <-> 10-methyl-3-hydroxy-undecanoyl-ACP + NADP+ in the cytoplasm. 10-methyl-3-oxo-undecanoyl-ACPNADP+ oxidoreductase (EC 1.1.1.100), encoded by Q7K_RS0104820 or Q7K_RS0100770 or Q7K_RS0120915 or Q7K_RS0120765 or Q7K_RS0100755 or Q7K_RS0113515 or Q7K_RS0108680 or Q7K_RS0109870 or Q7K_RS0105490 or Q7K_RS0105670 or Q7K_RS0119090 or Q7K_RS0111740 or Q7K_RS0120250 or Q7K_RS0117980. MetaNetX MNXR27696.
- 8-methyl-trans-non-2-enoyl-ACP + H+ + NADH -> 8-methyl-nonanoyl-ACP + NAD+ in the cytoplasm. 8-methyl-trans-non-2-enoyl-ACPNAD+ oxidoreductase (A-specific) (EC 1.3.1.9), encoded by Q7K_RS0101600 or Q7K_RS0104635. MetaNetX MNXR27721.

Subsystem: Fatty acid synthesis